Pathway: Fatty acid degradation - Vanessa cardui (painted lady)
KEGG pathway vcd00071
Organism: Vanessa cardui (painted lady) (Eukaryotes > Animals > Insects > Lepidoptera)
Projected from a reference pathway through KEGG orthologs, so not all of it need apply to this organism.
Class: Metabolism > Lipid metabolism

beta-Oxidation (module M00087, complete in this genome)
(1) Palmitoyl-CoA => trans-Hexadec-2-enoyl-CoA. Palmitoyl-CoA + FAD <=> trans-Hexadec-2-enoyl-CoA + FADH2 (R01279, EC 1.3.3.6, 1.3.8.7, 1.3.8.9). Catalysed by acyl-CoA oxidase: LOC124530385 (124530385), LOC124530821 (124530821), LOC124532860 (124532860), LOC124532895 (124532895), LOC124533540 (124533540), Acox3 (124533698), LOC124533827 (124533827); acyl-CoA dehydrogenase: Mcad (124542922); very long chain acyl-CoA dehydrogenase: Acadvl (124543694).
(2) trans-Hexadec-2-enoyl-CoA <=> (S)-3-Hydroxyhexadecanoyl-CoA. (S)-3-Hydroxyhexadecanoyl-CoA <=> trans-Hexadec-2-enoyl-CoA + H2O (R04738, EC 4.2.1.17). Catalysed by enoyl-CoA hydratase: Echs1 (124529892); enoyl-CoA hydratase / long-chain 3-hydroxyacyl-CoA dehydrogenase: Mtpalpha (124531024).
(3) (S)-3-Hydroxyhexadecanoyl-CoA <=> 3-Oxopalmitoyl-CoA. (S)-3-Hydroxyhexadecanoyl-CoA + NAD+ <=> 3-Oxopalmitoyl-CoA + NADH + H+ (R04737, EC 1.1.1.211, 1.1.1.35). Catalysed by 3-hydroxyacyl-CoA dehydrogenase: 3HCD (124536924), 124537107; enoyl-CoA hydratase / long-chain 3-hydroxyacyl-CoA dehydrogenase: Mtpalpha.
(4) 3-Oxopalmitoyl-CoA <=> Tetradecanoyl-CoA + Acetyl-CoA. Tetradecanoyl-CoA + Acetyl-CoA <=> CoA + 3-Oxopalmitoyl-CoA (R03991, EC 2.3.1.16). Catalysed by acetyl-CoA acyltransferase 2: LOC124537495 (124537495), yip2 (124537496), LOC124537498 (124537498); acetyl-CoA acyltransferase: Mtpbeta (124540134).
(5) Tetradecanoyl-CoA => trans-Tetradec-2-enoyl-CoA. Tetradecanoyl-CoA + FAD <=> trans-Tetradec-2-enoyl-CoA + FADH2 (R03990, EC 1.3.3.6, 1.3.8.7, 1.3.8.9). Catalysed by acyl-CoA oxidase: LOC124530385, LOC124530821, LOC124532860, LOC124532895, LOC124533540, Acox3, LOC124533827; acyl-CoA dehydrogenase: Mcad; very long chain acyl-CoA dehydrogenase: Acadvl.
(6) trans-Tetradec-2-enoyl-CoA <=> (S)-3-Hydroxytetradecanoyl-CoA. (S)-3-Hydroxytetradecanoyl-CoA <=> trans-Tetradec-2-enoyl-CoA + H2O (R04740, EC 4.2.1.17). Catalysed by enoyl-CoA hydratase: Echs1; enoyl-CoA hydratase / long-chain 3-hydroxyacyl-CoA dehydrogenase: Mtpalpha.
(7) (S)-3-Hydroxytetradecanoyl-CoA <=> 3-Oxotetradecanoyl-CoA. (S)-3-Hydroxytetradecanoyl-CoA + NAD+ <=> 3-Oxotetradecanoyl-CoA + NADH (R04739, EC 1.1.1.211, 1.1.1.35). Catalysed by 3-hydroxyacyl-CoA dehydrogenase: 3HCD, 124537107; enoyl-CoA hydratase / long-chain 3-hydroxyacyl-CoA dehydrogenase: Mtpalpha.
(8) 3-Oxotetradecanoyl-CoA <=> Lauroyl-CoA + Acetyl-CoA. Lauroyl-CoA + Acetyl-CoA <=> CoA + 3-Oxotetradecanoyl-CoA (R03858, EC 2.3.1.16). Catalysed by acetyl-CoA acyltransferase 2: LOC124537495, yip2, LOC124537498; acetyl-CoA acyltransferase: Mtpbeta.
(9) Lauroyl-CoA => 2-trans-Dodecenoyl-CoA. Lauroyl-CoA + FAD <=> 2-trans-Dodecenoyl-CoA + FADH2 (R03857, EC 1.3.3.6, 1.3.8.7). Catalysed by acyl-CoA oxidase: LOC124530385, LOC124530821, LOC124532860, LOC124532895, LOC124533540, Acox3, LOC124533827; acyl-CoA dehydrogenase: Mcad.
(10) 2-trans-Dodecenoyl-CoA <=> (S)-3-Hydroxydodecanoyl-CoA. (S)-3-Hydroxydodecanoyl-CoA <=> 2-trans-Dodecenoyl-CoA + H2O (R04170, EC 4.2.1.17). Catalysed by enoyl-CoA hydratase: Echs1; enoyl-CoA hydratase / long-chain 3-hydroxyacyl-CoA dehydrogenase: Mtpalpha.
(11) (S)-3-Hydroxydodecanoyl-CoA <=> 3-Oxododecanoyl-CoA. (S)-3-Hydroxydodecanoyl-CoA + NAD+ <=> 3-Oxododecanoyl-CoA + NADH + H+ (R04741, EC 1.1.1.211, 1.1.1.35). Catalysed by 3-hydroxyacyl-CoA dehydrogenase: 3HCD, 124537107; enoyl-CoA hydratase / long-chain 3-hydroxyacyl-CoA dehydrogenase: Mtpalpha.
(12) 3-Oxododecanoyl-CoA <=> Decanoyl-CoA + Acetyl-CoA. Decanoyl-CoA + Acetyl-CoA <=> CoA + 3-Oxododecanoyl-CoA (R04742, EC 2.3.1.16). Catalysed by acetyl-CoA acyltransferase 2: LOC124537495, yip2, LOC124537498; acetyl-CoA acyltransferase: Mtpbeta.
(13) Decanoyl-CoA => trans-Dec-2-enoyl-CoA. Decanoyl-CoA + FAD <=> trans-Dec-2-enoyl-CoA + FADH2 (R04754, EC 1.3.3.6, 1.3.8.7). Catalysed by acyl-CoA oxidase: LOC124530385, LOC124530821, LOC124532860, LOC124532895, LOC124533540, Acox3, LOC124533827; acyl-CoA dehydrogenase: Mcad.
(14) trans-Dec-2-enoyl-CoA <=> (S)-Hydroxydecanoyl-CoA. (S)-Hydroxydecanoyl-CoA <=> trans-Dec-2-enoyl-CoA + H2O (R04744, EC 4.2.1.17). Catalysed by enoyl-CoA hydratase: Echs1; enoyl-CoA hydratase / long-chain 3-hydroxyacyl-CoA dehydrogenase: Mtpalpha.
(15) (S)-Hydroxydecanoyl-CoA <=> 3-Oxodecanoyl-CoA. (S)-Hydroxydecanoyl-CoA + NAD+ <=> 3-Oxodecanoyl-CoA + NADH + H+ (R04743, EC 1.1.1.211, 1.1.1.35). Catalysed by 3-hydroxyacyl-CoA dehydrogenase: 3HCD, 124537107; enoyl-CoA hydratase / long-chain 3-hydroxyacyl-CoA dehydrogenase: Mtpalpha.
(16) 3-Oxodecanoyl-CoA <=> Octanoyl-CoA + Acetyl-CoA. Octanoyl-CoA + Acetyl-CoA <=> CoA + 3-Oxodecanoyl-CoA (R03778, EC 2.3.1.16). Catalysed by acetyl-CoA acyltransferase 2: LOC124537495, yip2, LOC124537498; acetyl-CoA acyltransferase: Mtpbeta.
(17) Octanoyl-CoA => trans-Oct-2-enoyl-CoA. Octanoyl-CoA + FAD <=> trans-Oct-2-enoyl-CoA + FADH2 (R03777, EC 1.3.3.6, 1.3.8.7). Catalysed by acyl-CoA oxidase: LOC124530385, LOC124530821, LOC124532860, LOC124532895, LOC124533540, Acox3, LOC124533827; acyl-CoA dehydrogenase: Mcad.
(18) trans-Oct-2-enoyl-CoA <=> (S)-3-Hydroxyoctanoyl-CoA. (S)-3-Hydroxyoctanoyl-CoA <=> trans-Oct-2-enoyl-CoA + H2O (R04746, EC 4.2.1.17). Catalysed by enoyl-CoA hydratase: Echs1; enoyl-CoA hydratase / long-chain 3-hydroxyacyl-CoA dehydrogenase: Mtpalpha.
(19) (S)-3-Hydroxyoctanoyl-CoA <=> 3-Oxooctanoyl-CoA. (S)-3-Hydroxyoctanoyl-CoA + NAD+ <=> 3-Oxooctanoyl-CoA + NADH + H+ (R04745, EC 1.1.1.211, 1.1.1.35). Catalysed by 3-hydroxyacyl-CoA dehydrogenase: 3HCD, 124537107; enoyl-CoA hydratase / long-chain 3-hydroxyacyl-CoA dehydrogenase: Mtpalpha.
(20) 3-Oxooctanoyl-CoA <=> Hexanoyl-CoA + Acetyl-CoA. Hexanoyl-CoA + Acetyl-CoA <=> CoA + 3-Oxooctanoyl-CoA (R04747, EC 2.3.1.16). Catalysed by acetyl-CoA acyltransferase 2: LOC124537495, yip2, LOC124537498; acetyl-CoA acyltransferase: Mtpbeta.
(21) Hexanoyl-CoA => trans-Hex-2-enoyl-CoA. Hexanoyl-CoA + FAD <=> trans-Hex-2-enoyl-CoA + FADH2 (R04751, EC 1.3.3.6, 1.3.8.1, 1.3.8.5, 1.3.8.7). Catalysed by acyl-CoA oxidase: LOC124530385, LOC124530821, LOC124532860, LOC124532895, LOC124533540, Acox3, LOC124533827; butyryl-CoA dehydrogenase: Arc42 (124532885); acyl-CoA dehydrogenase: Mcad; short-chain 2-methylacyl-CoA dehydrogenase: Acade (124543494).
(22) trans-Hex-2-enoyl-CoA <=> (S)-Hydroxyhexanoyl-CoA. (S)-Hydroxyhexanoyl-CoA <=> trans-Hex-2-enoyl-CoA + H2O (R04749, EC 4.2.1.17). Catalysed by enoyl-CoA hydratase: Echs1; enoyl-CoA hydratase / long-chain 3-hydroxyacyl-CoA dehydrogenase: Mtpalpha.
(23) (S)-Hydroxyhexanoyl-CoA <=> 3-Oxohexanoyl-CoA. (S)-Hydroxyhexanoyl-CoA + NAD+ <=> 3-Oxohexanoyl-CoA + NADH + H+ (R04748, EC 1.1.1.211, 1.1.1.35). Catalysed by 3-hydroxyacyl-CoA dehydrogenase: 3HCD, 124537107; enoyl-CoA hydratase / long-chain 3-hydroxyacyl-CoA dehydrogenase: Mtpalpha.
(24) 3-Oxohexanoyl-CoA <=> Butanoyl-CoA + Acetyl-CoA. Acetyl-CoA + Butanoyl-CoA <=> CoA + 3-Oxohexanoyl-CoA (R01177, EC 2.3.1.16, 2.3.1.9). Catalysed by acetyl-CoA C-acetyltransferase: Acat1 (124543752); acetyl-CoA acyltransferase 2: LOC124537495, yip2, LOC124537498; acetyl-CoA acyltransferase: Mtpbeta.
(25) Butanoyl-CoA => Crotonoyl-CoA. Butanoyl-CoA + FAD <=> FADH2 + Crotonoyl-CoA (R01175, EC 1.3.3.6, 1.3.8.1, 1.3.8.7). Catalysed by acyl-CoA oxidase: LOC124530385, LOC124530821, LOC124532860, LOC124532895, LOC124533540, Acox3, LOC124533827; butyryl-CoA dehydrogenase: Arc42; acyl-CoA dehydrogenase: Mcad; short-chain 2-methylacyl-CoA dehydrogenase: Acade.
(26) Crotonoyl-CoA <=> (S)-3-Hydroxybutanoyl-CoA. (S)-3-Hydroxybutanoyl-CoA <=> Crotonoyl-CoA + H2O (R03026, EC 4.2.1.17). Catalysed by enoyl-CoA hydratase: Echs1; enoyl-CoA hydratase / long-chain 3-hydroxyacyl-CoA dehydrogenase: Mtpalpha.
(27) (S)-3-Hydroxybutanoyl-CoA <=> Acetoacetyl-CoA. (S)-3-Hydroxybutanoyl-CoA + NAD+ <=> Acetoacetyl-CoA + NADH + H+ (R01975, EC 1.1.1.35). Catalysed by 3-hydroxyacyl-CoA dehydrogenase: 3HCD, 124537107.
(28) Acetoacetyl-CoA <=> Acetyl-CoA. 2 Acetyl-CoA <=> CoA + Acetoacetyl-CoA (R00238, EC 2.3.1.16, 2.3.1.9). Catalysed by acetyl-CoA C-acetyltransferase: Acat1; acetyl-CoA acyltransferase 2: LOC124537495, yip2, LOC124537498; acetyl-CoA acyltransferase: Mtpbeta.

Further reactions
Hexadecanoic acid <=> Palmitoyl-CoA. ATP + Hexadecanoic acid + CoA <=> AMP + Palmitoyl-CoA + Diphosphate (R01280, EC 6.2.1.3). Catalysed by long-chain-fatty-acid---CoA ligase: LOC124536785 (124536785), Acsl (124530819); long-chain-fatty-acid---CoA ligase: 124533317.
L-Palmitoylcarnitine => Palmitoyl-CoA. Palmitoyl-CoA + L-Carnitine <=> CoA + L-Palmitoylcarnitine (R01923, EC 2.3.1.21). Catalysed by carnitine O-palmitoyltransferase 1, liver isoform: whd (124542906); carnitine O-palmitoyltransferase 2: CPT2 (124531655).
Glutaryl-CoA => Crotonoyl-CoA. Glutaryl-CoA + FAD <=> FADH2 + Crotonoyl-CoA + CO2 (R02487, EC 1.3.8.6). Catalysed by glutaryl-CoA dehydrogenase: 124534240.
cis,cis-3,6-Dodecadienoyl-CoA <=> trans,cis-Lauro-2,6-dienoyl-CoA (R04756, EC 5.3.3.8). Catalysed by Delta3-Delta2-enoyl-CoA isomerase: 124536292, 124536391; Delta3-Delta2-enoyl-CoA isomerase: Dci (124536460).
Primary alcohol <=> Aldehyde. Primary alcohol + NAD+ <=> Aldehyde + NADH + H+ (R00623, EC 1.1.1.1). Catalysed by S-(hydroxymethyl)glutathione dehydrogenase / alcohol dehydrogenase: Fdh (124536547).
Aldehyde <=> Fatty acid. Aldehyde + NAD+ + H2O <=> Fatty acid + NADH + H+ (R00631, EC 1.2.1.3). Catalysed by aldehyde dehydrogenase (NAD+): 124531928, 124531929, 124531930, 124531942, 124531943, 124531945, 124531971, 124531973, Aldh (124534588); aldehyde dehydrogenase family 7 member A1: Aldh7A1 (124533548).

Modules complete in this genome
beta-Oxidation, acyl-CoA synthesis (M00086)
beta-Oxidation (M00087)
